Biotin metabolism - Chrysoperla carnea
KEGG pathway ccrn00780
Organism: Chrysoperla carnea (Eukaryotes > Animals > Insects > other Insecta)
Derived from the reference map by orthology, which does not show that the pathway is active here.
Class: Metabolism > Metabolism of cofactors and vitamins

Biotin (vitamin H or vitamin B7) is the essential cofactor of biotin-dependent carboxylases, such as pyruvate carboxylase and acetyl-CoA carboxylase. Mammals cannot synthesize biotin, while in bacteria, fungi, and plants it is synthesized from pimelate thioester through different pathways. In E. coli and many organisms, pimelate thioester is derived from malonyl-ACP. The pathway starts with the methylation to malonyl-ACP methyl ester, followed by the fatty acid chain elongation cycle to form pimeloyl-ACP methyl ester, which is then demethylated to form pimeloyl-ACP. Pimeloyl-ACP is converted to biotin through the final four steps in the biotin bicyclic ring assembly, which are conserved among biotin-producing organisms. In B. subtilis, biotin is derived from pimeloyl-ACP formed by oxidative cleavage of long-chain acyl-ACPs. Some bacteria synthesize biotin from pimeloyl-CoA derived from pimelate. Biotin is covalently attached to biotin-dependent carboxylase by biotin protein ligase, also known as holocarboxylase synthase in mammals, to form an active holocarboxylase. After degradation of the biotinylated carboxylase into biocytin, it is further degraded by biotinidase to release free biotin, which is recycled in holocarboxylase synthesis. Biotin is catabolized by beta-oxidation of the valeric acid side chain or oxidation of sulfur in the heterocyclic ring.

[Reactions]
- Malonyl-[acp] methyl ester => 3-Ketoglutaryl-[acp] methyl ester. Malonyl-[acp] methyl ester + Malonyl-[acyl-carrier protein] <=> 3-Ketoglutaryl-[acp] methyl ester + CO2 + Acyl-carrier protein (R10115, EC 2.3.1.179). Catalysed by 3-oxoacyl-[acyl-carrier-protein] synthase II: 123296895.
- Glutaryl-[acp] methyl ester => 3-Ketopimeloyl-[acp] methyl ester. Glutaryl-[acp] methyl ester + Malonyl-[acyl-carrier protein] <=> 3-Ketopimeloyl-[acp] methyl ester + CO2 + Acyl-carrier protein (R10119, EC 2.3.1.179). Catalysed by 3-oxoacyl-[acyl-carrier-protein] synthase II: 123296895.
- Biotin => Biotinyl-5'-AMP. ATP + Biotin <=> Diphosphate + Biotinyl-5'-AMP (R01074, EC 6.3.4.10, 6.3.4.11, 6.3.4.15, 6.3.4.9). Catalysed by biotin---protein ligase: Hcs (123298076).
- Biotinyl-5'-AMP => Holo-[carboxylase]. Biotinyl-5'-AMP + Apo-[carboxylase] <=> AMP + Holo-[carboxylase] (R05145, EC 6.3.4.10, 6.3.4.11, 6.3.4.15, 6.3.4.9). Catalysed by biotin---protein ligase: Hcs.

[Compounds on the reference map, across all species]
L-Lysine; Urea; Biotin; 7,8-Diaminononanoate; Pimeloyl-CoA; 8-Amino-7-oxononanoate; Malonyl-[acyl-carrier protein]; Biotinyl-CoA; Dethiobiotin; Pimelate; Biocytin; Biotinyl-5'-AMP; Holo-[carboxylase]; Malonyl-[acp] methyl ester; Pimeloyl-[acyl-carrier protein]; Pimeloyl-[acyl-carrier protein] methyl ester; 3-Ketoglutaryl-[acp] methyl ester; 3-Hydroxyglutaryl-[acp] methyl ester; Enoylglutaryl-[acp] methyl ester; Glutaryl-[acp] methyl ester; 3-Ketopimeloyl-[acp] methyl ester; 3-Hydroxypimeloyl-[acp] methyl ester; Enoylpimeloyl-[acp] methyl ester; Bisnorbiotin; Tetranorbiotin; Biotin sulfoxide; Biotin sulfone; Long-chain acyl-[acyl-carrier protein]; 8-Amino-7-(carboxyamino)nonanoate

[Related pathways]
- Fatty acid biosynthesis; Lysine degradation
